A KEGG organism pathway
Organism: Oceanobacillus jeddahense (Prokaryotes > Bacteria > Bacilli > Oceanobacillus)
Genes are placed on KEGG's reference pathway by orthology. The organism may not use every step.
Only part of this genome's gene assignments is listed here.

[Reaction sequence 1]
(1) Pyruvate => (S)-2-Acetolactate. (S)-2-Acetolactate + CO2 <=> 2 Pyruvate (R00226, EC 2.2.1.6). Catalysed by acetolactate synthase I/II/III large subunit: ilvB (NP439_19570), NP439_23315; acetolactate synthase I/III small subunit: ilvN (NP439_19565).
(2) (S)-2-Acetolactate <=> 3-Hydroxy-3-methyl-2-oxobutanoic acid (R05071, EC 1.1.1.86). Catalysed by ketol-acid reductoisomerase: ilvC (NP439_19560).
(3) 3-Hydroxy-3-methyl-2-oxobutanoic acid <=> (R)-2,3-Dihydroxy-3-methylbutanoate. (R)-2,3-Dihydroxy-3-methylbutanoate + NADP+ <=> 3-Hydroxy-3-methyl-2-oxobutanoic acid + NADPH + H+ (R04440, EC 1.1.1.86). Catalysed by ketol-acid reductoisomerase: ilvC.
Alternative to steps 2-3: (S)-2-Acetolactate => (R)-2,3-Dihydroxy-3-methylbutanoate. (R)-2,3-Dihydroxy-3-methylbutanoate + NADP+ <=> (S)-2-Acetolactate + NADPH + H+ (R04439, EC 1.1.1.86). Catalysed by ketol-acid reductoisomerase: ilvC.
(4) (R)-2,3-Dihydroxy-3-methylbutanoate => 3-Methyl-2-oxobutanoic acid. (R)-2,3-Dihydroxy-3-methylbutanoate <=> 3-Methyl-2-oxobutanoic acid + H2O (R04441, EC 4.2.1.9). Catalysed by dihydroxy-acid dehydratase: ilvD (NP439_04455), ilvD (NP439_19575).
(5) 3-Methyl-2-oxobutanoic acid => L-Valine. L-Valine + 2-Oxoglutarate <=> 3-Methyl-2-oxobutanoic acid + L-Glutamate (R01214, EC 2.6.1.42). Catalysed by branched-chain amino acid aminotransferase: NP439_19595.
(6) New starting compound: 2-Oxobutanoate => (S)-2-Aceto-2-hydroxybutanoate. Pyruvate + 2-Oxobutanoate <=> (S)-2-Aceto-2-hydroxybutanoate + CO2 (R08648, EC 2.2.1.6). Catalysed by acetolactate synthase I/II/III large subunit: ilvB, NP439_23315; acetolactate synthase I/III small subunit: ilvN.
(7) (S)-2-Aceto-2-hydroxybutanoate <=> (R)-3-Hydroxy-3-methyl-2-oxopentanoate (R05069, EC 1.1.1.86). Catalysed by ketol-acid reductoisomerase: ilvC.
(8) (R)-3-Hydroxy-3-methyl-2-oxopentanoate <=> (R)-2,3-Dihydroxy-3-methylpentanoate. (R)-2,3-Dihydroxy-3-methylpentanoate + NADP+ <=> (R)-3-Hydroxy-3-methyl-2-oxopentanoate + NADPH + H+ (R05068, EC 1.1.1.86). Catalysed by ketol-acid reductoisomerase: ilvC.
(9) (R)-2,3-Dihydroxy-3-methylpentanoate => (S)-3-Methyl-2-oxopentanoic acid. (R)-2,3-Dihydroxy-3-methylpentanoate <=> (S)-3-Methyl-2-oxopentanoic acid + H2O (R05070, EC 4.2.1.9). Catalysed by dihydroxy-acid dehydratase: ilvD.
(10) (S)-3-Methyl-2-oxopentanoic acid => L-Isoleucine. L-Isoleucine + 2-Oxoglutarate <=> (S)-3-Methyl-2-oxopentanoic acid + L-Glutamate (R02199, EC 2.6.1.42). Catalysed by branched-chain amino acid aminotransferase: NP439_19595.

[Reaction sequence 2]
(1) 3-Methyl-2-oxobutanoic acid + Acetyl-CoA => alpha-Isopropylmalate. alpha-Isopropylmalate + CoA <=> Acetyl-CoA + 3-Methyl-2-oxobutanoic acid + H2O (R01213, EC 2.3.3.13). Catalysed by 2-isopropylmalate synthase: NP439_08255, NP439_19555.
(2) alpha-Isopropylmalate <=> (2R,3S)-3-Isopropylmalate. alpha-Isopropylmalate <=> 2-Isopropylmaleate + H2O (R03968, EC 4.2.1.33). Catalysed by 3-isopropylmalate/(R)-2-methylmalate dehydratase large subunit: leuC (NP439_19545), NP439_20870; 3-isopropylmalate/(R)-2-methylmalate dehydratase small subunit: leuD (NP439_19540), NP439_20865. Then: (2R,3S)-3-Isopropylmalate <=> 2-Isopropylmaleate + H2O (R04001, EC 4.2.1.33). Catalysed by 3-isopropylmalate/(R)-2-methylmalate dehydratase large subunit: leuC, NP439_20870; 3-isopropylmalate/(R)-2-methylmalate dehydratase small subunit: leuD, NP439_20865.
(3) (2R,3S)-3-Isopropylmalate => 4-Methyl-2-oxopentanoate. (2R,3S)-3-Isopropylmalate + NAD+ <=> (2S)-2-Isopropyl-3-oxosuccinate + NADH + H+ (R04426, EC 1.1.1.85). Catalysed by 3-isopropylmalate dehydrogenase: leuB (NP439_19550). Then: 4-Methyl-2-oxopentanoate + CO2 <=> (2S)-2-Isopropyl-3-oxosuccinate (R01652). Non-enzymatic.

[Reaction sequence 3 (genes listed for only part of it)]
(1) Pyruvate => (R)-2-Methylmalate. Reaction R07399.
(2) (R)-2-Methylmalate => 2-Methylmaleate. (R)-2-Methylmalate <=> 2-Methylmaleate + H2O (R03896, EC 4.2.1.35). Catalysed by 3-isopropylmalate/(R)-2-methylmalate dehydratase large subunit: leuC, NP439_20870; 3-isopropylmalate/(R)-2-methylmalate dehydratase small subunit: leuD, NP439_20865.
(3) 2-Methylmaleate => D-erythro-3-Methylmalate. 2-Methylmaleate + H2O <=> D-erythro-3-Methylmalate (R03898, EC 4.2.1.35). Catalysed by 3-isopropylmalate/(R)-2-methylmalate dehydratase large subunit: leuC, NP439_20870; 3-isopropylmalate/(R)-2-methylmalate dehydratase small subunit: leuD, NP439_20865.
(4) D-erythro-3-Methylmalate => 2-Oxobutanoate. 2-Oxobutanoate + CO2 + NADH + H+ <=> D-erythro-3-Methylmalate + NAD+ (R00994, EC 1.1.1.85). Catalysed by 3-isopropylmalate dehydrogenase: leuB.

[Further reactions]
L-Threonine => 2-Oxobutanoate. L-Threonine <=> 2-Oxobutanoate + Ammonia (R00996, EC 4.3.1.19). Catalysed by threonine dehydratase: NP439_18905, ilvA (NP439_19535).
3-Methyl-2-oxobutanoic acid => L-Valine. L-Valine + H2O + NAD+ <=> 3-Methyl-2-oxobutanoic acid + Ammonia + NADH + H+ (R01434, EC 1.4.1.9). Catalysed by leucine dehydrogenase: NP439_12450.
(S)-3-Methyl-2-oxopentanoic acid => L-Isoleucine. L-Isoleucine + NAD+ + H2O <=> (S)-3-Methyl-2-oxopentanoic acid + Ammonia + NADH + H+ (R02196, EC 1.4.1.9). Catalysed by leucine dehydrogenase: NP439_12450.
L-Leucine <=> 4-Methyl-2-oxopentanoate. L-Leucine + H2O + NAD+ <=> 4-Methyl-2-oxopentanoate + Ammonia + NADH + H+ (R01088, EC 1.4.1.9). Catalysed by leucine dehydrogenase: NP439_12450.
L-Leucine <=> 4-Methyl-2-oxopentanoate. L-Leucine + 2-Oxoglutarate <=> 4-Methyl-2-oxopentanoate + L-Glutamate (R01090, EC 2.6.1.42). Catalysed by branched-chain amino acid aminotransferase: NP439_19595.

This pathway is Valine, leucine and isoleucine biosynthesis - Oceanobacillus jeddahense.
KEGG pathway ojd00290
Class: Metabolism > Amino acid metabolism

[Modules complete in this genome]
Valine/isoleucine biosynthesis, pyruvate => valine / 2-oxobutanoate => isoleucine (M00019)
Isoleucine biosynthesis, threonine => 2-oxobutanoate => isoleucine (M00570)
Leucine biosynthesis, 2-oxoisovalerate => 2-oxoisocaproate (M00432)
